A KEGG organism pathway
Organism: Brevibacillus brevis (Prokaryotes > Bacteria > Bacilli > Brevibacillus)
Projected from a reference pathway through KEGG orthologs, so not all of it need apply to this organism.

Reaction sequence 1
1) Uracil <=> 5,6-Dihydrouracil. 5,6-Dihydrouracil + NAD+ <=> Uracil + NADH + H+ (R00977, EC 1.3.1.1). Catalysed by dihydropyrimidine dehydrogenase (NAD+) subunit PreT: gltB (BBR47_32380); dihydropyrimidine dehydrogenase (NAD+) subunit PreA: BBR47_32370.
2) 5,6-Dihydrouracil <=> 3-Ureidopropionate. 5,6-Dihydrouracil + H2O <=> 3-Ureidopropionate (R02269, EC 3.5.2.2). Catalysed by dihydropyrimidinase: pydB (BBR47_32360).
3) 3-Ureidopropionate <=> beta-Alanine. 3-Ureidopropionate + H2O <=> beta-Alanine + CO2 + Ammonia (R00905, EC 3.5.1.6). Catalysed by beta-ureidopropionase: pydC (BBR47_32350); beta-ureidopropionase / N-carbamoyl-L-amino-acid hydrolase: amaB (BBR47_13310), BBR47_25600.
4) New starting compound: Thymine => (R)-5,6-Dihydrothymine. (R)-5,6-Dihydrothymine + NAD+ <=> Thymine + NADH + H+ (R11026, EC 1.3.1.1). Catalysed by dihydropyrimidine dehydrogenase (NAD+) subunit PreT: gltB; dihydropyrimidine dehydrogenase (NAD+) subunit PreA: BBR47_32370.
5) (R)-5,6-Dihydrothymine => (R)-3-Ureidoisobutyrate. (R)-5,6-Dihydrothymine + H2O <=> (R)-3-Ureidoisobutyrate (R03055, EC 3.5.2.2). Catalysed by dihydropyrimidinase: pydB.
6) (R)-3-Ureidoisobutyrate => (R)-3-Amino-2-methylpropanoate. (R)-3-Ureidoisobutyrate + H2O <=> (R)-3-Amino-2-methylpropanoate + CO2 + Ammonia (R04666, EC 3.5.1.6). Catalysed by beta-ureidopropionase: pydC; beta-ureidopropionase / N-carbamoyl-L-amino-acid hydrolase: amaB, BBR47_25600.

Further reactions
  Propanoyl-CoA <=> Propenoyl-CoA. Electron-transferring flavoprotein + Propanoyl-CoA <=> Reduced electron-transferring flavoprotein + Propenoyl-CoA (R04432, EC 1.3.8.1). Catalysed by butyryl-CoA dehydrogenase: acdA (BBR47_54960).
  Propenoyl-CoA <=> 3-Hydroxypropionyl-CoA. 3-Hydroxypropionyl-CoA <=> Propenoyl-CoA + H2O (R03045, EC 4.2.1.17). Catalysed by enoyl-CoA hydratase: paaF (BBR47_50020).
  3-Oxopropanoate => Acetyl-CoA. 3-Oxopropanoate + CoA + NAD+ <=> Acetyl-CoA + CO2 + NADH + H+ (R00705, EC 1.2.1.18, 1.2.1.27). Catalysed by malonate-semialdehyde dehydrogenase (acetylating) / methylmalonate-semialdehyde dehydrogenase: mmsA (BBR47_32460).
  3-Oxopropanoate => Acetyl-CoA. 3-Oxopropanoate + CoA + NADP+ <=> Acetyl-CoA + CO2 + NADPH + H+ (R00706, EC 1.2.1.18). Catalysed by malonate-semialdehyde dehydrogenase (acetylating) / methylmalonate-semialdehyde dehydrogenase: mmsA.
  beta-Alanine <=> 3-Oxopropanoate. beta-Alanine + 2-Oxoglutarate <=> 3-Oxopropanoate + L-Glutamate (R00908, EC 2.6.1.19). Catalysed by 4-aminobutyrate aminotransferase / (S)-3-amino-2-methylpropionate transaminase / 5-aminovalerate transaminase: gabT (BBR47_57540).
  beta-Alanine => Pantothenate. ATP + (R)-Pantoate + beta-Alanine <=> AMP + Diphosphate + Pantothenate (R02473, EC 6.3.2.1). Catalysed by pantoate--beta-alanine ligase: panC (BBR47_25030).
  L-Aspartate => beta-Alanine. L-Aspartate <=> beta-Alanine + CO2 (R00489, EC 4.1.1.11). Catalysed by aspartate 1-decarboxylase: panD (BBR47_25040), panD (BBR47_30880).

This pathway is beta-Alanine metabolism - Brevibacillus brevis.
KEGG pathway bbe00410
Class: Metabolism > Metabolism of other amino acids

Modules complete in this genome
  Pyrimidine degradation, uracil => beta-alanine, thymine => 3-aminoisobutanoate (M00046)
